Penicillium chrysogenum (RamanLab/Metabolic-Modelling-of-the-ISS-Microbiome): Glyoxylate and dicarboxylate metabolism
Organism: Penicillium chrysogenum
14 reactions and 20 genes.
The model file names no subsystems; reactions are grouped by the subsystem or pathway that their identifiers have in BiGG, VMH, KEGG or MetaCyc, so a group may be only a fragment of its pathway.

1. Oxalate carboxy-lyase, EC 4.1.1.2
   Oxalate → CO2 + Formate  (cytosol)
   Genes: EN45_086100 and EN45_086850

2. Formate:NAD+ oxidoreductase, EC 1.2.1.2, 1.17.1.9
   Formate + NAD → CO2 + NADH  (cytosol)
   Genes: EN45_088700

3. glycolaldehyde:NAD+ oxidoreductase, EC 1.2.1.21
   Glycolaldehyde + H2O + NAD ⇌ Glycolate + NADH  (cytosol)
   Genes: EN45_016610 and EN45_059270 and EN45_001020 and EN45_108180 and EN45_000980 and EN45_084340 and EN45_045850

4. tartrate dehydrogenase
   NADH + 2-hydroxy-3-oxosuccinic acid ⇌ NAD + Tartrate  (cytosol)
   Genes: EN45_040230

5. Formate:NAD+ oxidoreductase, EC 1.2.1.2, 1.17.1.9
   Formate + NAD → CO2 + NADH  (m0)
   Genes: EN45_088700

6. 10-Formyltetrahydrofolate amidohydrolase, EC 3.5.1.10
   10-Formyltetrahydrofolate + H2O → Formate + Tetrahydrofolate  (cytosol)
   Genes: EN45_059620

7. hydrogen-peroxide:hydrogen-peroxide oxidoreductase, EC 1.11.1.6, 1.11.1.21
   2 H2O2 → 2 H2O + O2  (extracellular space)
   Genes: EN45_055910 and EN45_030190 and EN45_037620

8. hydrogen-peroxide:hydrogen-peroxide oxidoreductase, EC 1.11.1.6, 1.11.1.21
   2 H2O2 → 2 H2O + O2  (cytosol)
   Genes: EN45_055910 and EN45_030190 and EN45_037620

9. hydrogen-peroxide:hydrogen-peroxide oxidoreductase, EC 1.11.1.6, 1.11.1.21
   2 H2O2 → 2 H2O + O2  (m0)
   Genes: EN45_055910 and EN45_030190 and EN45_037620

10. isocitrate glyoxylate-lyase (succinate-forming), EC 4.1.3.1
   Isocitrate → Glyoxalate + Succinate  (compartment x0)
   Genes: EN45_101430

11. Glycolate:NAD+ oxidoreductase, EC 1.1.1.26, 1.1.99.14, 1.1.1.29
   Glycolate + NAD → Glyoxalate + NADH  (compartment x0)
   Genes: EN45_083740

12. hydrogen-peroxide:hydrogen-peroxide oxidoreductase, EC 1.11.1.6, 1.11.1.21
   2 H2O2 → 2 H2O + O2  (compartment x0)
   Genes: EN45_037620 and EN45_055910 and EN45_030190 and EN45_006790 and EN45_110360

13. glycolate:oxygen 2-oxidoreductase, EC 1.1.3.15
   Glycolate + O2 → Glyoxalate + H2O2  (compartment x0)
   Genes: EN45_020440

14. hydroxypyruvate carboxy-lyase (glycolaldehyde-forming), EC 4.1.1.40
   Glycolaldehyde + CO2 → Hydroxypyruvate + H+  (cytosol)

Genes: EN45_086100, EN45_086850, EN45_016610, EN45_059270, EN45_001020, EN45_108180, EN45_000980, EN45_084340, EN45_045850, EN45_040230, EN45_088700, EN45_059620, EN45_055910, EN45_030190, EN45_037620, EN45_101430, EN45_083740, EN45_006790, EN45_110360, EN45_020440